Pathway: Ribosome biogenesis in eukaryotes - Vibrio aquimaris
KEGG pathway vaq03008
Organism: Vibrio aquimaris (Prokaryotes > Bacteria > other Gammaproteobacteria > Vibrio)
Projected from a reference pathway through KEGG orthologs, so not all of it need apply to this organism.
Only part of this genome's gene assignments is listed here.
Class: Genetic Information Processing > Translation

Genes
* rnc (FIV01_02380): Ribonuclease 3 [K03685; EC 3.1.26.3]
* orn (FIV01_01380): oligoribonuclease [K13288; EC 3.1.-.-]
